Organism: Pedobacter steynii. Proteins placed by automatic annotation (unreviewed entries).

Sub-pathway: L-cysteine from L-serine
Step 2 of 2: cysteine synthase (EC 2.5.1.47). Genes: BFS30_00125 (A0A1D7QAL5), SAMN05421820_10176 (A0A1G9IWB6)
  O-acetyl-L-serine + hydrogen sulfide = L-cysteine + acetate [RHEA:14829]

Not placed at a step:
Other members. Genes: SAMN05421820_10175 (A0A1G9IWZ1)

Pathway: L-cysteine biosynthesis (amino-acid biosynthesis) in Pedobacter steynii.
